Tyrosine metabolism - Streptococcus macedonicus
KEGG pathway smn00350
Organism: Streptococcus macedonicus (Prokaryotes > Bacteria > Bacilli > Streptococcus)
Derived from the reference map by orthology, which does not show that the pathway is active here.
Class: Metabolism > Amino acid metabolism

Reactions
  L-Tyrosine <=> 3-(4-Hydroxyphenyl)pyruvate. L-Tyrosine + 2-Oxoglutarate <=> 3-(4-Hydroxyphenyl)pyruvate + L-Glutamate (R00734, EC 2.6.1.1, 2.6.1.9). Catalysed by aspartate aminotransferase: aspC (SMA_0157); histidinol-phosphate aminotransferase: hisC (SMA_1476).
  Succinate semialdehyde => Succinate. Succinate semialdehyde + NAD+ + H2O <=> Succinate + NADH + H+ (R00713, EC 1.2.1.16). Catalysed by succinate-semialdehyde dehydrogenase / glutarate-semialdehyde dehydrogenase: ssdA (SMA_0829).
  Succinate semialdehyde => Succinate. Succinate semialdehyde + NADP+ + H2O <=> Succinate + NADPH + H+ (R00714, EC 1.2.1.16, 1.2.1.79). Catalysed by succinate-semialdehyde dehydrogenase / glutarate-semialdehyde dehydrogenase: ssdA.
  3,4-Dihydroxyphenylethyleneglycol <=> 3,4-Dihydroxymandelaldehyde. 3,4-Dihydroxyphenylethyleneglycol + NAD+ <=> 3,4-Dihydroxymandelaldehyde + NADH + H+ (R04880, EC 1.1.1.1). Catalysed by acetaldehyde dehydrogenase / alcohol dehydrogenase: adhE (SMA_0243).
